Regulon: Cagra.3745s0008 targets
Species: Capsella grandiflora
Database: PlantRegMap
Method: promoter scan with the factor's binding motif, no further support

Genes with the motif in their promoter (224):
Cagra.1226s0107, Cagra.0133s0117, Cagra.2515s0015, Cagra.2324s0002, Cagra.0568s0139, Cagra.0551s0062, Cagra.2793s0006, Cagra.23824s0002, Cagra.4348s0012, Cagra.3136s0001, Cagra.0569s0021, Cagra.0568s0168, Cagra.1226s0042, Cagra.3373s0022, Cagra.2129s0008, Cagra.0578s0076, Cagra.0133s0089, Cagra.0410s0005, Cagra.1671s0285, Cagra.9490s0003, Cagra.0925s0032, Cagra.18459s0006, Cagra.5494s0008, Cagra.0316s0027, Cagra.9388s0002,
Cagra.4348s0013, Cagra.6594s0013, Cagra.1268s0057, Cagra.4961s0005, Cagra.1725s0007, Cagra.5235s0001, Cagra.1671s0284, Cagra.0690s0012, Cagra.1961s0056, Cagra.2519s0046, Cagra.2897s0013, Cagra.2552s0023, Cagra.0926s0077, Cagra.1301s0007, Cagra.4491s0002, Cagra.0578s0035, Cagra.4082s0010, Cagra.24760s0001, Cagra.2776s0012, Cagra.4247s0007, Cagra.0917s0070, Cagra.2991s0026, Cagra.3359s0009, Cagra.1226s0078, Cagra.25489s0005,
Cagra.0635s0018, Cagra.7658s0001, Cagra.0147s0046, Cagra.1508s0008, Cagra.1707s0012, Cagra.21839s0002, Cagra.1225s0097, Cagra.0026s0053, Cagra.9501s0013, Cagra.1232s0019, Cagra.0612s0057, Cagra.1360s0006, Cagra.3359s0007, Cagra.1954s0015, Cagra.4169s0006, Cagra.2694s0003, Cagra.1961s0025, Cagra.2175s0015, Cagra.3166s0027, Cagra.2179s0052, Cagra.2026s0012, Cagra.3745s0012, Cagra.3132s0023, Cagra.9801s0016, Cagra.0690s0048,
Cagra.1410s0003, Cagra.2675s0003, Cagra.5478s0004, Cagra.0228s0032, Cagra.13025s0001, Cagra.0917s0026, Cagra.0402s0044, Cagra.0239s0015, Cagra.2238s0051, Cagra.0926s0118, Cagra.1111s0030, Cagra.3517s0049, Cagra.1268s0013, Cagra.0612s0059, Cagra.2374s0020, Cagra.1984s0002, Cagra.0316s0042, Cagra.1917s0006, Cagra.0342s0048, Cagra.6019s0004, Cagra.1194s0042, Cagra.2350s0055, Cagra.23159s0002, Cagra.0551s0040, Cagra.1961s0091,
Cagra.5414s0001, Cagra.4003s0017, Cagra.0402s0043, Cagra.2489s0005, Cagra.1642s0055, Cagra.6845s0067, Cagra.12402s0001, Cagra.4006s0035, Cagra.1671s0150, Cagra.0239s0014, Cagra.1078s0006, Cagra.0263s0003, Cagra.0196s0004, Cagra.2374s0003, Cagra.3392s0009, Cagra.3449s0009, Cagra.0316s0061, Cagra.1157s0016, Cagra.6594s0014, Cagra.6160s0039, Cagra.3132s0027, Cagra.1626s0041, Cagra.0133s0090, Cagra.1725s0116, Cagra.0568s0104,
Cagra.0824s0040, Cagra.4348s0016, Cagra.1637s0011, Cagra.5414s0033, Cagra.15463s0004, Cagra.10452s0001, Cagra.1850s0009, Cagra.6371s0001, Cagra.3285s0003, Cagra.1629s0085, Cagra.1961s0006, Cagra.0062s0036, Cagra.0380s0029, Cagra.3262s0022, Cagra.11315s0006, Cagra.0917s0022, Cagra.6321s0001, Cagra.7529s0003, Cagra.2107s0001, Cagra.2622s0032, Cagra.6019s0002, Cagra.3392s0008, Cagra.0568s0225, Cagra.0407s0006, Cagra.0202s0012,
Cagra.5928s0001, Cagra.3166s0029, Cagra.25207s0001, Cagra.3756s0010, Cagra.2236s0033, Cagra.2515s0024, Cagra.1226s0072, Cagra.1157s0007, Cagra.4137s0016, Cagra.2117s0057, Cagra.5994s0001, Cagra.4348s0008, Cagra.5133s0002, Cagra.1383s0061, Cagra.4395s0182, Cagra.0110s0011, Cagra.3181s0011, Cagra.20132s0008, Cagra.4395s0127, Cagra.1648s0003, Cagra.1103s0006, Cagra.0568s0163, Cagra.9490s0016, Cagra.2675s0002, Cagra.1561s0026,
Cagra.1336s0013, Cagra.14397s0001, Cagra.1671s0363, Cagra.7592s0001, Cagra.1549s0007, Cagra.3517s0042, Cagra.15036s0041, Cagra.1226s0083, Cagra.4396s0001, Cagra.0301s0020, Cagra.3262s0006, Cagra.0402s0052, Cagra.6254s0005, Cagra.3544s0002, Cagra.1365s0003, Cagra.0716s0083, Cagra.0612s0109, Cagra.1822s0024, Cagra.0316s0043, Cagra.0531s0008, Cagra.0664s0040, Cagra.5478s0002, Cagra.3517s0055, Cagra.0578s0052, Cagra.1365s0004,
Cagra.6420s0005, Cagra.1466s0001, Cagra.2460s0039, Cagra.2475s0001, Cagra.5478s0001, Cagra.1671s0325, Cagra.5414s0044, Cagra.3025s0005, Cagra.0686s0079, Cagra.0407s0007, Cagra.0349s0001, Cagra.7526s0013, Cagra.2460s0024, Cagra.0690s0011, Cagra.1984s0001, Cagra.6942s0027, Cagra.0824s0034, Cagra.2471s0007, Cagra.3385s0001, Cagra.0808s0008, Cagra.1822s0020, Cagra.2197s0027, Cagra.0664s0049, Cagra.10496s0001
